Glycolysis in Thermaurantimonas aggregans

Class: Carbohydrate degradation. Proteins placed by automatic annotation (unreviewed entries).

Sub-pathway: D-glyceraldehyde 3-phosphate and glycerone phosphate from D-glucose
Step 2 of 4: glucose-6-phosphate isomerase (EC 5.3.1.9). Genes: pgi (JCM31826_11680, A0A401XKZ2)
  alpha-D-glucose 6-phosphate = beta-D-fructose 6-phosphate [RHEA:11816]
Step 3 of 4: 6-phosphofructokinase (EC 2.7.1.11). Genes: pfkA2 (JCM31826_01150, A0A401XI00), pfkA (JCM31826_22060, A0A401XNX1)
  beta-D-fructose 6-phosphate + ATP = beta-D-fructose 1,6-bisphosphate + ADP + H(+) [RHEA:16109]

Sub-pathway: D-glyceraldehyde 3-phosphate from glycerone phosphate
Step 1 of 1: triose-phosphate isomerase (EC 5.3.1.1). Genes: tpiA (JCM31826_16670, A0A401XMD0)
  D-glyceraldehyde 3-phosphate = dihydroxyacetone phosphate [RHEA:18585]

Sub-pathway: pyruvate from D-glyceraldehyde 3-phosphate
Step 2 of 5: phosphoglycerate kinase (EC 2.7.2.3). Genes: pgk (JCM31826_17740, A0A401XMR4)
  (2R)-3-phosphoglycerate + ATP = (2R)-3-phospho-glyceroyl phosphate + ADP [RHEA:14801]
Step 3 of 5: phosphoglycerate mutase (2,3-diphosphoglycerate-dependent) (EC 5.4.2.11); phosphoglycerate mutase (2,3-diphosphoglycerate-independent) (EC 5.4.2.12). Genes: gpmI (JCM31826_16340, A0A401XMC5)
  (2R)-2-phosphoglycerate = (2R)-3-phosphoglycerate [RHEA:15901]
Step 4 of 5: phosphopyruvate hydratase (EC 4.2.1.11). Genes: eno (JCM31826_18890, A0A401XN16)
  (2R)-2-phosphoglycerate = phosphoenolpyruvate + H2O [RHEA:10164]
Step 5 of 5: pyruvate kinase (EC 2.7.1.40). Genes: JCM31826_01980 (A0A401XI71), pykA (JCM31826_13260, A0A401XLH9)
  pyruvate + ATP = phosphoenolpyruvate + ADP + H(+) [RHEA:18157]
